Coenzyme A biosynthesis in Tannerella sp. oral taxon BU063 isolate Cell 6/7/9

Class: Cofactor biosynthesis. Proteins placed by automatic annotation (unreviewed entries).

Sub-pathway: CoA from (R)-pantothenate
Step 1 of 5: pantothenate kinase (EC 2.7.1.33). Genes: coaX (T231_14065, W2CP31)
  (R)-pantothenate + ATP = (R)-4'-phosphopantothenate + ADP + H(+) [RHEA:16373]
Step 3 of 5: phosphopantothenoylcysteine decarboxylase (EC 4.1.1.36); phosphopantothenate--cysteine ligase (CTP) (EC 6.3.2.5). Genes: coaBC (T231_12400, W2CNA9)
  N-[(R)-4-phosphopantothenoyl]-L-cysteine + H(+) = (R)-4'-phosphopantetheine + CO2 [RHEA:16793]
  (R)-4'-phosphopantothenate + L-cysteine + CTP = N-[(R)-4-phosphopantothenoyl]-L-cysteine + CMP + diphosphate + H(+) [RHEA:19397]
Step 4 of 5: pantetheine-phosphate adenylyltransferase (EC 2.7.7.3). Genes: coaD (T231_18610, W2CJ93)
  (R)-4'-phosphopantetheine + ATP + H(+) = 3'-dephospho-CoA + diphosphate [RHEA:19801]
Step 5 of 5: dephospho-CoA kinase (EC 2.7.1.24). Genes: coaE (T231_11055, W2CPU5)
  3'-dephospho-CoA + ATP = ADP + CoA + H(+) [RHEA:18245]
